Organism: Homo sapiens

Predicted complexes listed under this subunit:
1. RNF40, UBE2S, [this subunit], ELMO3, RUSC1 [hu.MAP]

Subunit: USP6NL